# Protein modification > glycosylation > N-linked glycosylation > dolichol-phosphate-linked oligosaccharide precursor assembly > alpha-1,3/1,6-mannosyltransferase (ALG2)

Organism: Beta vulgaris
Source: MapMan bin assignment (PLAZA 5.0)

Genes assigned to this bin (1):
- EL10Ac4g08353

Identifier: 18.1.1.4.4
Parent bin: Protein modification > glycosylation > N-linked glycosylation > dolichol-phosphate-linked oligosaccharide precursor assembly
